# Cysteine and methionine metabolism - Zymoseptoria tritici
KEGG pathway ztr00270
Organism: Zymoseptoria tritici (Eukaryotes > Fungi > Ascomycetes > Dothideomycetes)
Genes are placed on KEGG's reference pathway by orthology. The organism may not use every step.
Class: Metabolism > Amino acid metabolism

Cysteine and methionine are sulfur-containing amino acids. Cysteine is synthesized from serine through different pathways in different organism groups. In bacteria and plants, cysteine is converted from serine (via acetylserine) by transfer of hydrogen sulfide. In animals, methionine-derived homocysteine is used as sulfur source and its condensation product with serine (cystathionine) is converted to cysteine. Cysteine is metabolized to pyruvate in multiple routes. Methionine is an essential amino acid, which animals cannot synthesize. In bacteria and plants, methionine is synthesized from aspartate. S-Adenosylmethionine (SAM), synthesized from methionine and ATP, is a methyl group donor in many important transfer reactions including DNA methylation for regulation of gene expression. SAM may also be used to regenerate methionine in the methionine salvage pathway.

## Methionine biosynthesis, aspartate => homoserine => methionine (module M00017, complete in this genome)
1) L-Aspartate => 4-Phospho-L-aspartate. ATP + L-Aspartate <=> ADP + 4-Phospho-L-aspartate (R00480, EC 2.7.2.4). Catalysed by aspartate kinase: MYCGRDRAFT_75050.
2) 4-Phospho-L-aspartate => L-Aspartate 4-semialdehyde. L-Aspartate 4-semialdehyde + Orthophosphate + NADP+ <=> 4-Phospho-L-aspartate + NADPH + H+ (R02291, EC 1.2.1.11). Catalysed by aspartate-semialdehyde dehydrogenase: MYCGRDRAFT_64704.
3) L-Aspartate 4-semialdehyde <=> L-Homoserine. L-Homoserine + NAD+ <=> L-Aspartate 4-semialdehyde + NADH + H+ (R01773, EC 1.1.1.3). Catalysed by homoserine dehydrogenase: MYCGRDRAFT_103255. Alternatively: L-Homoserine + NADP+ <=> L-Aspartate 4-semialdehyde + NADPH + H+ (R01775, EC 1.1.1.3). Catalysed by homoserine dehydrogenase: MYCGRDRAFT_103255.
4) L-Homoserine <=> O-Succinyl-L-homoserine. Succinyl-CoA + L-Homoserine <=> CoA + O-Succinyl-L-homoserine (R01777, EC 2.3.1.46). Catalysed by homoserine O-acetyltransferase/O-succinyltransferase: MYCGRDRAFT_69890.
5) O-Succinyl-L-homoserine => L-Cystathionine. O-Succinyl-L-homoserine + L-Cysteine <=> L-Cystathionine + Succinate (R03260, EC 2.5.1.48). Catalysed by cystathionine gamma-synthase: MYCGRDRAFT_87913, MYCGRDRAFT_106762.
6) From the product of step 3: L-Homoserine => O-Phospho-L-homoserine. ATP + L-Homoserine <=> ADP + O-Phospho-L-homoserine (R01771, EC 2.7.1.39). Catalysed by homoserine kinase: MYCGRDRAFT_74864.
7) O-Phospho-L-homoserine => L-Cystathionine. Reaction R13363. No gene is listed for this step.
8) L-Cystathionine => L-Homocysteine. L-Cystathionine + H2O <=> L-Homocysteine + Ammonia + Pyruvate (R01286, EC 4.4.1.13). Catalysed by cysteine-S-conjugate beta-lyase: MYCGRDRAFT_109629.
9) L-Homocysteine => L-Methionine. 5-Methyltetrahydropteroyltri-L-glutamate + L-Homocysteine <=> Tetrahydropteroyltri-L-glutamate + L-Methionine (R04405, EC 2.1.1.14). Catalysed by 5-methyltetrahydropteroyltriglutamate--homocysteine methyltransferase: MYCGRDRAFT_106395.

## Cysteine biosynthesis, homocysteine + serine => cysteine (module M00338, complete in this genome)
1) L-Serine + L-Homocysteine => L-Cystathionine. L-Serine + L-Homocysteine <=> L-Cystathionine + H2O (R01290, EC 4.2.1.22). Catalysed by cystathionine beta-synthase: MYCGRDRAFT_104476.
2) L-Cystathionine <=> L-Cysteine. L-Cystathionine + H2O <=> L-Cysteine + Ammonia + 2-Oxobutanoate (R01001, EC 4.4.1.1). Catalysed by cystathionine gamma-lyase: MYCGRDRAFT_32139.

## Methionine salvage pathway (module M00034, partly present)
1) L-Methionine => S-Adenosyl-L-methionine. Orthophosphate + Diphosphate + S-Adenosyl-L-methionine <=> ATP + L-Methionine + H2O (R00177, EC 2.5.1.6). Catalysed by S-adenosylmethionine synthetase: MYCGRDRAFT_59773.
2) S-Adenosyl-L-methionine => S-Adenosylmethioninamine. S-Adenosyl-L-methionine + H+ <=> S-Adenosylmethioninamine + CO2 (R00178, EC 4.1.1.50). Catalysed by S-adenosylmethionine decarboxylase: MYCGRDRAFT_110636.
3) S-Adenosylmethioninamine => 5'-Methylthioadenosine. S-Adenosylmethioninamine + Putrescine <=> 5'-Methylthioadenosine + Spermidine (R01920, EC 2.5.1.16). Catalysed by spermidine synthase: MYCGRDRAFT_107360.
4) 5'-Methylthioadenosine => 5-Methylthio-D-ribose. Reaction R01401. No gene is listed for this step.
5) 5-Methylthio-D-ribose => S-Methyl-5-thio-D-ribose 1-phosphate. Reaction R04143. No gene is listed for this step.
  Alternative to steps 4-5: 5'-Methylthioadenosine => S-Methyl-5-thio-D-ribose 1-phosphate. 5'-Methylthioadenosine + Orthophosphate <=> Adenine + S-Methyl-5-thio-D-ribose 1-phosphate (R01402, EC 2.4.2.28). Catalysed by 5'-methylthioadenosine phosphorylase: MYCGRDRAFT_65810.
6) S-Methyl-5-thio-D-ribose 1-phosphate <=> S-Methyl-5-thio-D-ribulose 1-phosphate (R04420, EC 5.3.1.23). Catalysed by methylthioribose-1-phosphate isomerase: MYCGRDRAFT_73955.
7) S-Methyl-5-thio-D-ribulose 1-phosphate => 2,3-Diketo-5-methylthiopentyl-1-phosphate. S-Methyl-5-thio-D-ribulose 1-phosphate <=> 2,3-Diketo-5-methylthiopentyl-1-phosphate + H2O (R07392, EC 4.2.1.109). Catalysed by methylthioribulose-1-phosphate dehydratase: MYCGRDRAFT_71621.
8) 2,3-Diketo-5-methylthiopentyl-1-phosphate => 2-Hydroxy-3-keto-5-methylthiopentenyl-1-phosphate. Reaction R07393. No gene is listed for this step.
9) 2-Hydroxy-3-keto-5-methylthiopentenyl-1-phosphate => 1,2-Dihydroxy-5-(methylthio)pent-1-en-3-one. Reaction R07394. No gene is listed for this step.
  Alternative to steps 8-9: 2,3-Diketo-5-methylthiopentyl-1-phosphate => 1,2-Dihydroxy-5-(methylthio)pent-1-en-3-one. 2,3-Diketo-5-methylthiopentyl-1-phosphate + H2O <=> 1,2-Dihydroxy-5-(methylthio)pent-1-en-3-one + Orthophosphate (R07395, EC 3.1.3.77). Catalysed by enolase-phosphatase E1: MYCGRDRAFT_36370.
10) 1,2-Dihydroxy-5-(methylthio)pent-1-en-3-one => 4-Methylthio-2-oxobutanoic acid. Reaction R07364. No gene is listed for this step.
11) 4-Methylthio-2-oxobutanoic acid => L-Methionine. Reaction R07396 or R12507. No gene is listed for this step.

## Further reactions
  S-Adenosyl-L-homocysteine => L-Homocysteine. S-Adenosyl-L-homocysteine + H2O <=> Adenosine + L-Homocysteine (R00192, EC 3.13.2.1). Catalysed by adenosylhomocysteinase: MYCGRDRAFT_107551.
  O-Acetyl-L-serine + Hydrogen sulfide => L-Cysteine. O-Acetyl-L-serine + Hydrogen sulfide <=> L-Cysteine + Acetate (R00897, EC 2.5.1.47). Catalysed by cysteine synthase: MYCGRDRAFT_72623, MYCGRDRAFT_75037; O-acetylhomoserine/O-acetylserine sulfhydrylase: MYCGRDRAFT_68561, MYCGRDRAFT_107669.
  L-Homoserine => O-Acetyl-L-homoserine. Acetyl-CoA + L-Homoserine <=> CoA + O-Acetyl-L-homoserine (R01776, EC 2.3.1.31). Catalysed by homoserine O-acetyltransferase/O-succinyltransferase: MYCGRDRAFT_69890.
  O-Acetyl-L-homoserine => L-Homocysteine. O-Acetyl-L-homoserine + Thiosulfate + Thioredoxin + H+ <=> L-Homocysteine + Sulfite + Thioredoxin disulfide + Acetate (R02026). Catalysed by cystathionine gamma-synthase: MYCGRDRAFT_87913, MYCGRDRAFT_106762.
  O-Acetyl-L-homoserine => L-Cystathionine. O-Acetyl-L-homoserine + L-Cysteine <=> L-Cystathionine + Acetate (R03217, EC 2.5.1.48). Catalysed by cystathionine gamma-synthase: MYCGRDRAFT_87913, MYCGRDRAFT_106762.
  O-Succinyl-L-homoserine => 2-Oxobutanoate. O-Succinyl-L-homoserine + H2O <=> 2-Oxobutanoate + Succinate + Ammonia (R00999, EC 2.5.1.48). Catalysed by cystathionine gamma-synthase: MYCGRDRAFT_87913, MYCGRDRAFT_106762.
  2-Oxobutanoate <=> (S)-2-Aminobutanoate. (S)-2-Aminobutanoate + 2-Oxoglutarate <=> 2-Oxobutanoate + L-Glutamate (R10991, EC 2.6.1.42). Catalysed by branched-chain amino acid aminotransferase: MYCGRDRAFT_73969, MYCGRDRAFT_43805, MYCGRDRAFT_50597, MYCGRDRAFT_66888.
  (S)-2-Aminobutanoate => gamma-L-Glutamyl-L-2-aminobutyrate. ATP + L-Glutamate + (S)-2-Aminobutanoate <=> ADP + Orthophosphate + gamma-L-Glutamyl-L-2-aminobutyrate (R10993, EC 6.3.2.2). Catalysed by glutamate---cysteine ligase catalytic subunit: MYCGRDRAFT_107644; glutamate---cysteine ligase regulatory subunit: MYCGRDRAFT_66652.
  gamma-L-Glutamyl-L-2-aminobutyrate => Ophthalmate. ATP + gamma-L-Glutamyl-L-2-aminobutyrate + Glycine <=> ADP + Orthophosphate + Ophthalmate (R10994, EC 6.3.2.3). Catalysed by glutathione synthase: MYCGRDRAFT_74536.
  O-Succinyl-L-homoserine => L-Homocysteine. O-Succinyl-L-homoserine + Hydrogen sulfide <=> L-Homocysteine + Succinate (R01288, EC 2.5.1.48). Catalysed by cystathionine gamma-synthase: MYCGRDRAFT_87913, MYCGRDRAFT_106762.
  L-Cysteine <=> Pyruvate. L-Cysteine + H2O <=> Hydrogen sulfide + Pyruvate + Ammonia (R00782, EC 4.4.1.1, 4.4.1.13). Catalysed by cystathionine gamma-lyase: MYCGRDRAFT_32139; cysteine-S-conjugate beta-lyase: MYCGRDRAFT_109629.
  L-Cysteine => 3-Sulfino-L-alanine. L-Cysteine + Oxygen <=> 3-Sulfino-L-alanine (R00893, EC 1.13.11.20). Catalysed by cysteine dioxygenase: MYCGRDRAFT_65763.
  3-Sulfino-L-alanine => 3-Sulfinylpyruvate. 3-Sulfino-L-alanine + 2-Oxoglutarate <=> 3-Sulfinylpyruvate + L-Glutamate (R02619, EC 2.6.1.1). Catalysed by aspartate aminotransferase, cytoplasmic: MYCGRDRAFT_100271; aspartate aminotransferase, mitochondrial: MYCGRDRAFT_53498.
  Mercaptopyruvate => Pyruvate. Mercaptopyruvate + Thioredoxin <=> Hydrogen sulfide + Pyruvate + Thioredoxin disulfide (R03105, EC 2.8.1.2). Catalysed by thiosulfate/3-mercaptopyruvate sulfurtransferase: MYCGRDRAFT_65854.
  L-Cysteine <=> Mercaptopyruvate. L-Cysteine + 2-Oxoglutarate <=> Mercaptopyruvate + Glutamate (R00896, EC 2.6.1.1). Catalysed by aspartate aminotransferase, cytoplasmic: MYCGRDRAFT_100271; aspartate aminotransferase, mitochondrial: MYCGRDRAFT_53498.
  L-Cysteate <=> 3-Sulfopyruvate. L-Cysteate + 2-Oxoglutarate <=> 3-Sulfopyruvate + L-Glutamate (R02433, EC 2.6.1.1). Catalysed by aspartate aminotransferase, cytoplasmic: MYCGRDRAFT_100271; aspartate aminotransferase, mitochondrial: MYCGRDRAFT_53498.
  L-Cystine => Thiocysteine. L-Cystine + H2O <=> Pyruvate + Ammonia + Thiocysteine (R02408, EC 4.4.1.1, 4.4.1.13). Catalysed by cystathionine gamma-lyase: MYCGRDRAFT_32139; cysteine-S-conjugate beta-lyase: MYCGRDRAFT_109629.
  L-Serine => Dehydroalanine. L-Serine <=> Dehydroalanine + H2O (R00590, EC 4.3.1.17). Catalysed by L-serine/L-threonine ammonia-lyase: MYCGRDRAFT_30146, MYCGRDRAFT_53956.
  O-Phospho-L-serine <=> 3-Phosphonooxypyruvate. O-Phospho-L-serine + 2-Oxoglutarate <=> 3-Phosphonooxypyruvate + L-Glutamate (R04173, EC 2.6.1.52). Catalysed by phosphoserine aminotransferase: MYCGRDRAFT_55454.
  3-Phosphonooxypyruvate <=> 3-Phospho-D-glycerate. 3-Phospho-D-glycerate + NAD+ <=> 3-Phosphonooxypyruvate + NADH + H+ (R01513, EC 1.1.1.95). Catalysed by D-3-phosphoglycerate dehydrogenase / 2-oxoglutarate reductase: MYCGRDRAFT_105609, MYCGRDRAFT_66656.
  O-Phospho-L-serine => L-Cysteine. O-Phospho-L-serine + Hydrogen sulfide <=> L-Cysteine + Orthophosphate (R07274, EC 2.5.1.47). Catalysed by cysteine synthase: MYCGRDRAFT_72623, MYCGRDRAFT_75037.
  1-Aminocyclopropane-1-carboxylate => 2-Oxobutanoate. 1-Aminocyclopropane-1-carboxylate + H2O <=> 2-Oxobutanoate + Ammonia (R00997, EC 3.5.99.7). Catalysed by 1-aminocyclopropane-1-carboxylate deaminase: MYCGRDRAFT_77930.
  L-Methionine S-oxide => L-Methionine. L-Methionine + Thioredoxin disulfide + H2O <=> L-Methionine S-oxide + Thioredoxin (R02025, EC 1.8.4.14). Catalysed by L-methionine (R)-S-oxide reductase: MYCGRDRAFT_54489.
  (2R)-3-Sulfolactate <=> 3-Sulfopyruvate. (2R)-3-Sulfolactate + NAD+ <=> 3-Sulfopyruvate + NADH + H+ (R07136, EC 1.1.1.37). Catalysed by malate dehydrogenase: mdh1 (MYCGRDRAFT_105971), MDH2 (MYCGRDRAFT_105501).

## Other genes on the map
  MYCGRDRAFT_100367: hypothetical protein [K00838; EC 2.6.1.57, 2.6.1.39, 2.6.1.27, 2.6.1.5]

## Compounds on the reference map, across all species
S-Adenosyl-L-methionine; S-Adenosyl-L-homocysteine; Pyruvate; L-Alanine; L-Aspartate; Glutathione; Sulfate; L-Serine; L-Methionine; Sulfite; L-Cysteine; 2-Oxobutanoate; L-Homocysteine; 5'-Methylthioadenosine; 3-Phospho-D-glycerate; L-Homoserine; Hydrogen sulfide; Methanethiol; L-Aspartate 4-semialdehyde; L-Cystine; L-Cysteate; 3-Sulfino-L-alanine; D-Cysteine; Mercaptopyruvate; O-Acetyl-L-serine; O-Phospho-L-serine; O-Acetyl-L-homoserine; O-Succinyl-L-homoserine; S-Adenosylmethioninamine; 4-Methylthio-2-oxobutanoic acid; 1-Aminocyclopropane-1-carboxylate; L-Homocystine; Thiocysteine; Dehydroalanine; L-Cystathionine; (S)-2-Aminobutanoate; L-Methionine S-oxide; 4-Phospho-L-aspartate; 5-Methylthio-D-ribose; N-Formylmethionine; 3-Phosphonooxypyruvate; S-Inosyl-L-homocysteine; S-Ribosyl-L-homocysteine; S-Methyl-5-thio-D-ribose 1-phosphate; S-Methyl-5-thio-D-ribulose 1-phosphate; Nicotianamine; Aminoacyl-L-methionine; S-Glutathionyl-L-cysteine; 3-Sulfinylpyruvate; 3-Sulfopyruvate; 3-Mercaptolactate; S-Sulfo-L-cysteine; Ethylene; 3-(Methylthio)propanoate; Sulfur dioxide; 1-Deoxy-D-xylulose 5-phosphate; HSO3-; (S)-3-Sulfolactate; (2R)-3-Sulfolactate; 1,2-Dihydroxy-5-(methylthio)pent-1-en-3-one; 2,3-Diketo-5-methylthiopentyl-1-phosphate; 2-Hydroxy-3-keto-5-methylthiopentenyl-1-phosphate; N-Acyl-L-homoserine lactone; 5'-S-Methyl-5'-thioinosine; gamma-L-Glutamyl-L-2-aminobutyrate; Ophthalmate; S-Methyl-1-thio-D-xylulose 5-phosphate

## Modules complete in this genome
  Cysteine biosynthesis, homocysteine + serine => cysteine (M00338)
  Methionine biosynthesis, aspartate => homoserine => methionine (M00017)

## Related pathways
  Glycolysis / Gluconeogenesis; Alanine, aspartate and glutamate metabolism; Glycine, serine and threonine metabolism; Valine, leucine and isoleucine biosynthesis; Taurine and hypotaurine metabolism; Glutathione metabolism; Pyruvate metabolism; Propanoate metabolism; Pantothenate and CoA biosynthesis; Terpenoid backbone biosynthesis; Sulfur metabolism
